Acetyl-CoA biosynthesis in Anaerococcus prevotii DSM 20548

Class: Metabolic intermediate biosynthesis. Proteins placed by automatic annotation (unreviewed entries).

Sub-pathway: acetyl-CoA from acetate
Step 1 of 2: acetate kinase (EC 2.7.2.1). Genes: ackA (Apre_0655, C7RGT3)
  acetate + ATP = acetyl phosphate + ADP [RHEA:11352]
